A KEGG organism pathway
Organism: Aerococcus christensenii (Prokaryotes > Bacteria > Bacilli > Aerococcus)
The steps and any description are KEGG's general ones. This genome's genes are matched to them by orthology.

Reaction sequence 1
1) Pyruvate + Thiamin diphosphate => 2-(alpha-Hydroxyethyl)thiamine diphosphate. Pyruvate + Thiamin diphosphate <=> 2-(alpha-Hydroxyethyl)thiamine diphosphate + CO2 (R00014, EC 1.2.4.1). Catalysed by pyruvate dehydrogenase E1 component subunit alpha: AWM71_01770; pyruvate dehydrogenase E1 component subunit beta: AWM71_01765.
2) 2-(alpha-Hydroxyethyl)thiamine diphosphate + Enzyme N6-(lipoyl)lysine <=> [Dihydrolipoyllysine-residue acetyltransferase] S-acetyldihydrolipoyllysine + Thiamin diphosphate (R03270, EC 1.2.4.1). Catalysed by pyruvate dehydrogenase E1 component subunit alpha: AWM71_01770; pyruvate dehydrogenase E1 component subunit beta: AWM71_01765.
3) [Dihydrolipoyllysine-residue acetyltransferase] S-acetyldihydrolipoyllysine => Acetyl-CoA + Enzyme N6-(dihydrolipoyl)lysine. Acetyl-CoA + Enzyme N6-(dihydrolipoyl)lysine <=> CoA + [Dihydrolipoyllysine-residue acetyltransferase] S-acetyldihydrolipoyllysine (R02569, EC 2.3.1.12). Catalysed by pyruvate dehydrogenase E2 component (dihydrolipoyllysine-residue acetyltransferase): AWM71_01760.
- Alternative to steps 1-3: Pyruvate => Acetyl-CoA. Pyruvate + CoA + NAD+ <=> Acetyl-CoA + CO2 + NADH + H+ (R00209, EC 1.2.1.104). Catalysed by pyruvate dehydrogenase E1 component subunit alpha: AWM71_01770; pyruvate dehydrogenase E1 component subunit beta: AWM71_01765; dihydrolipoyl dehydrogenase: AWM71_01755, AWM71_06345; pyruvate dehydrogenase E2 component (dihydrolipoyllysine-residue acetyltransferase): AWM71_01760.
4) Enzyme N6-(dihydrolipoyl)lysine <=> Enzyme N6-(lipoyl)lysine. Enzyme N6-(dihydrolipoyl)lysine + NAD+ <=> Enzyme N6-(lipoyl)lysine + NADH + H+ (R07618, EC 1.8.1.4). Catalysed by dihydrolipoyl dehydrogenase: AWM71_01755, AWM71_06345.

Further reactions
- Dihydrolipoylprotein => Enzyme N6-(dihydrolipoyl)lysine. Dihydrolipoylprotein + Lipoyl-carrier protein E2 <=> Glycine cleavage system H + Enzyme N6-(dihydrolipoyl)lysine (R12432, EC 2.3.1.204). Catalysed by lipoyl-[GcvH]:protein N-lipoyltransferase: AWM71_04260.
- Dihydrolipoylprotein <=> Lipoylprotein. Dihydrolipoylprotein + NAD+ <=> Lipoylprotein + NADH + H+ (R03815, EC 1.8.1.4). Catalysed by dihydrolipoyl dehydrogenase: AWM71_01755, AWM71_06345.
- Links Enzyme N6-(dihydrolipoyl)lysine + 2-Methylpropanoyl-CoA and [Dihydrolipoyllysine-residue (2-methylpropanoyl)transferase] S-(2-methylpropanoyl)dihydrolipoyllysine. 2-Methylpropanoyl-CoA + Enzyme N6-(dihydrolipoyl)lysine <=> CoA + [Dihydrolipoyllysine-residue (2-methylpropanoyl)transferase] S-(2-methylpropanoyl)dihydrolipoyllysine (R02662, EC 2.3.1.168). Catalysed by 2-oxoisovalerate dehydrogenase E2 component (dihydrolipoyl transacylase): AWM71_06360.
- Links Enzyme N6-(dihydrolipoyl)lysine + (S)-2-Methylbutanoyl-CoA and [Dihydrolipoyllysine-residue (2-methylpropanoyl)transferase] S-(2-methylbutanoyl)dihydrolipoyllysine. (S)-2-Methylbutanoyl-CoA + Enzyme N6-(dihydrolipoyl)lysine <=> CoA + [Dihydrolipoyllysine-residue (2-methylpropanoyl)transferase] S-(2-methylbutanoyl)dihydrolipoyllysine (R03174, EC 2.3.1.168). Catalysed by 2-oxoisovalerate dehydrogenase E2 component (dihydrolipoyl transacylase): AWM71_06360.
- Links Enzyme N6-(dihydrolipoyl)lysine + 3-Methylbutanoyl-CoA and [Dihydrolipoyllysine-residue (2-methylpropanoyl)transferase] S-(3-methylbutanoyl)dihydrolipoyllysine. 3-Methylbutanoyl-CoA + Enzyme N6-(dihydrolipoyl)lysine <=> CoA + [Dihydrolipoyllysine-residue (2-methylpropanoyl)transferase] S-(3-methylbutanoyl)dihydrolipoyllysine (R04097, EC 2.3.1.168). Catalysed by 2-oxoisovalerate dehydrogenase E2 component (dihydrolipoyl transacylase): AWM71_06360.
- Links Thiamin diphosphate + 3-Methyl-2-oxobutanoic acid and 2-Methyl-1-hydroxypropyl-ThPP. 3-Methyl-2-oxobutanoic acid + Thiamin diphosphate <=> 2-Methyl-1-hydroxypropyl-ThPP + CO2 (R07599, EC 1.2.4.4). Catalysed by 2-oxoisovalerate dehydrogenase E1 component subunit alpha: AWM71_06350; 2-oxoisovalerate dehydrogenase E1 component subunit beta: AWM71_06355.
- Links 2-Methyl-1-hydroxypropyl-ThPP + Enzyme N6-(lipoyl)lysine and Thiamin diphosphate + [Dihydrolipoyllysine-residue (2-methylpropanoyl)transferase] S-(2-methylpropanoyl)dihydrolipoyllysine. 2-Methyl-1-hydroxypropyl-ThPP + Enzyme N6-(lipoyl)lysine <=> [Dihydrolipoyllysine-residue (2-methylpropanoyl)transferase] S-(2-methylpropanoyl)dihydrolipoyllysine + Thiamin diphosphate (R07600, EC 1.2.4.4). Catalysed by 2-oxoisovalerate dehydrogenase E1 component subunit alpha: AWM71_06350; 2-oxoisovalerate dehydrogenase E1 component subunit beta: AWM71_06355.
- Links Thiamin diphosphate + 4-Methyl-2-oxopentanoate and 3-Methyl-1-hydroxybutyl-ThPP. 4-Methyl-2-oxopentanoate + Thiamin diphosphate <=> 3-Methyl-1-hydroxybutyl-ThPP + CO2 (R07601, EC 1.2.4.4). Catalysed by 2-oxoisovalerate dehydrogenase E1 component subunit alpha: AWM71_06350; 2-oxoisovalerate dehydrogenase E1 component subunit beta: AWM71_06355.
- Links 3-Methyl-1-hydroxybutyl-ThPP + Enzyme N6-(lipoyl)lysine and Thiamin diphosphate + [Dihydrolipoyllysine-residue (2-methylpropanoyl)transferase] S-(3-methylbutanoyl)dihydrolipoyllysine. 3-Methyl-1-hydroxybutyl-ThPP + Enzyme N6-(lipoyl)lysine <=> [Dihydrolipoyllysine-residue (2-methylpropanoyl)transferase] S-(3-methylbutanoyl)dihydrolipoyllysine + Thiamin diphosphate (R07602, EC 1.2.4.4). Catalysed by 2-oxoisovalerate dehydrogenase E1 component subunit alpha: AWM71_06350; 2-oxoisovalerate dehydrogenase E1 component subunit beta: AWM71_06355.
- Links Thiamin diphosphate + (S)-3-Methyl-2-oxopentanoic acid and 2-Methyl-1-hydroxybutyl-ThPP. (S)-3-Methyl-2-oxopentanoic acid + Thiamin diphosphate <=> 2-Methyl-1-hydroxybutyl-ThPP + CO2 (R07603, EC 1.2.4.4). Catalysed by 2-oxoisovalerate dehydrogenase E1 component subunit alpha: AWM71_06350; 2-oxoisovalerate dehydrogenase E1 component subunit beta: AWM71_06355.
- Links 2-Methyl-1-hydroxybutyl-ThPP + Enzyme N6-(lipoyl)lysine and Thiamin diphosphate + [Dihydrolipoyllysine-residue (2-methylpropanoyl)transferase] S-(2-methylbutanoyl)dihydrolipoyllysine. 2-Methyl-1-hydroxybutyl-ThPP + Enzyme N6-(lipoyl)lysine <=> [Dihydrolipoyllysine-residue (2-methylpropanoyl)transferase] S-(2-methylbutanoyl)dihydrolipoyllysine + Thiamin diphosphate (R07604, EC 1.2.4.4). Catalysed by 2-oxoisovalerate dehydrogenase E1 component subunit alpha: AWM71_06350; 2-oxoisovalerate dehydrogenase E1 component subunit beta: AWM71_06355.
- (R)-Lipoate => Lipoyl-AMP. ATP + (R)-Lipoate <=> Diphosphate + Lipoyl-AMP (R07770, EC 6.3.1.20). Catalysed by lipoate---protein ligase: AWM71_02320, AWM71_06380.
- Octanoic acid => [Lipoyl-carrier protein E2]-N6-octanoyl-L-lysine. ATP + Octanoic acid + Lipoyl-carrier protein E2 <=> [Lipoyl-carrier protein E2]-N6-octanoyl-L-lysine + AMP + Diphosphate (R12429, EC 6.3.1.20). Catalysed by lipoate---protein ligase: AWM71_02320, AWM71_06380.
- (R)-Lipoate => Lipoylprotein. ATP + (R)-Lipoate + Glycine cleavage system H <=> Lipoylprotein + AMP + Diphosphate (R12433, EC 6.3.1.20). Catalysed by lipoate---protein ligase: AWM71_02320, AWM71_06380.
- Dihydrolipoate => Dihydrolipoyl-AMP. ATP + Dihydrolipoate <=> Dihydrolipoyl-AMP + Diphosphate (R12434). Catalysed by lipoate---protein ligase: AWM71_02320, AWM71_06380.
- (R)-Lipoate => Enzyme N6-(lipoyl)lysine. ATP + (R)-Lipoate + Lipoyl-carrier protein E2 <=> Enzyme N6-(lipoyl)lysine + AMP + Diphosphate (R12449, EC 6.3.1.20). Catalysed by lipoate---protein ligase: AWM71_02320, AWM71_06380.

Other genes on the map
- AWM71_00700: hypothetical protein [K02437]

The pathway described above: Lipoic acid metabolism - Aerococcus christensenii
KEGG pathway acg00785
Class: Metabolism > Metabolism of cofactors and vitamins

Modules complete in this genome
- Pyruvate oxidation, pyruvate => acetyl-CoA (M00307)
